Prephenate biosynthesis in Teratosphaeria nubilosa

Class: Metabolic intermediate biosynthesis. Proteins placed by automatic annotation (unreviewed entries).

Sub-pathway: prephenate from chorismate
Step 1 of 1: chorismate mutase (EC 5.4.99.5). Genes: EJ03DRAFT_325621 (A0A6G1LFC1)
  chorismate = prephenate [RHEA:13897]
